# Multi-process regulation > circadian clock system > evening oscillator protein (TOC1)

Organism: Cardamine hirsuta
Source: MapMan bin assignment (PLAZA 5.0)

Genes assigned to this bin (1):
- CARHR275140

Identifier: 27.1.3
Parent bin: Multi-process regulation > circadian clock system
